Coenzyme A biosynthesis in Chitinophaga dinghuensis

Class: Cofactor biosynthesis. Proteins placed by automatic annotation (unreviewed entries).

Sub-pathway: CoA from (R)-pantothenate
Step 1 of 5: pantothenate kinase (EC 2.7.1.33). Genes: coaA (CLV59_103498, A0A327W594)
  (R)-pantothenate + ATP = (R)-4'-phosphopantothenate + ADP + H(+) [RHEA:16373]
Step 3 of 5: phosphopantothenoylcysteine decarboxylase (EC 4.1.1.36); phosphopantothenate--cysteine ligase (CTP) (EC 6.3.2.5). Genes: coaBC (CLV59_11156, A0A327VKX4)
  N-[(R)-4-phosphopantothenoyl]-L-cysteine + H(+) = (R)-4'-phosphopantetheine + CO2 [RHEA:16793]
  (R)-4'-phosphopantothenate + L-cysteine + CTP = N-[(R)-4-phosphopantothenoyl]-L-cysteine + CMP + diphosphate + H(+) [RHEA:19397]
Step 4 of 5: pantetheine-phosphate adenylyltransferase (EC 2.7.7.3). Genes: coaD (CLV59_101948, A0A327WF49)
  (R)-4'-phosphopantetheine + ATP + H(+) = 3'-dephospho-CoA + diphosphate [RHEA:19801]
Step 5 of 5: dephospho-CoA kinase (EC 2.7.1.24). Genes: coaE (CLV59_101927, A0A327WFN6)
  3'-dephospho-CoA + ATP = ADP + CoA + H(+) [RHEA:18245]
